Pathway: DNA replication - Halobacterium sp. DL1
KEGG pathway hdl03030
Organism: Halobacterium sp. DL1 (Prokaryotes > Archaea > Methanobacteriota > Halobacterium)
Derived from the reference map by orthology, which does not show that the pathway is active here.
Class: Genetic Information Processing > Replication and repair

[Genes]
* HALDL1_13900: DNA primase [K02316; EC 2.7.7.101]
* HALDL1_05470: ribonuclease H [K03469; EC 3.1.26.4]
* rnhB (HALDL1_14835): ribonuclease HII [K03470; EC 3.1.26.4]
* ligA (HALDL1_01530): NAD-dependent DNA ligase LigA [K01972; EC 6.5.1.2]
* HALDL1_00010: DNA polymerase I [K02319; EC 2.7.7.7]
* HALDL1_06755: DNA polymerase [K02319; EC 2.7.7.7]
* HALDL1_09870: DNA polymerase I [K02319; EC 2.7.7.7]
* HALDL1_01520: DNA polymerase II small subunit [K02323; EC 2.7.7.7]
* HALDL1_16390: type III effector protein [K02322; EC 2.7.7.7]
* HALDL1_12390: DNA primase [K02683; EC 2.7.7.102]
* HALDL1_02200: DNA primase [K18882]
* HALDL1_04080: replication protein A [K07466]
* HALDL1_02180: DNA polymerase [K04802]
* rfc (HALDL1_02010): ATPase AAA [K04801]
* HALDL1_02270: ATPase AAA [K04801]
* HALDL1_12890: ATPase AAA [K04800]
* HALDL1_12150: ATPase AAA [K10742; EC 5.6.2.3, 3.1.-.-]
* HALDL1_10540: endonuclease [K04799; EC 3.1.-.-]
* HALDL1_08665: DNA ligase [K10747; EC 6.5.1.1, 6.5.1.6, 6.5.1.7]
